EMBL GEMs Lactobacillus floricola DSM 23037 JCM 16512: genome-scale metabolic model of Lactobacillus floricola DSM 23037 JCM 16512
Built automatically with CarveMe from the RefSeq genome (Machado et al. 2018, PMID 30192979).

The model has 867 reactions, 674 metabolites and 285 genes. Metabolites by compartment: cytosol 476, extracellular space 112, periplasm 86.
The model file names no subsystems; reactions are grouped by the subsystem or pathway that their identifiers have in BiGG, VMH, KEGG or MetaCyc, so a group may be only a fragment of its pathway.

Subsystems (reactions, genes):
- Exchange and demand reactions: 112, 0
- Cell Envelope Biosynthesis: 109, 25
- Glycerophospholipid metabolism: 70, 7
- Nucleotide Salvage Pathway: 69, 29
- Transport: 68, 49
- Cofactor and Prosthetic Group Biosynthesis: 49, 26
- Transport, Inner Membrane: 37, 7
- Transport, Outer Membrane Porin: 27, 0
- Alternate Carbon Metabolism: 23, 16
- Transport, extracellular: 23, 10
- Purine and Pyrimidine Biosynthesis: 23, 19
- Methionine Metabolism: 18, 8
- Inorganic Ion Transport and Metabolism: 15, 6
- Glycolysis / Gluconeogenesis: 15, 18
- Threonine and Lysine Metabolism: 13, 12
- Reactions with no subsystem: 10, 7
- Pyruvate metabolism: 9, 4
- Amino acids and related molecules: 9, 6
- Tyrosine, Tryptophan, and Phenylalanine Metabolism: 9, 7
- Folate Metabolism: 9, 4
- Pentose phosphate pathway: 9, 7
- Membrane Lipid Metabolism: 8, 6
- Nucleotides and nucleic acids: 8, 5
- Alanine and Aspartate Metabolism: 7, 6
- Sterol Biosynthesis: 6, 3
- Cysteine Metabolism: 5, 4
- Arginine and proline metabolism: 5, 6
- Oxidative Phosphorylation: 5, 5
- Murein Recycling: 4, 0
- NAD Metabolism: 4, 2
- Lipopolysaccharide Biosynthesis / Recycling: 4, 0
- Nucleotide Metabolism: 3, 3
- Citric Acid Cycle: 3, 1
- Purine metabolism: 3, 1
- Butanoate metabolism: 3, 1
- Pyrimidine metabolism: 3, 1
- Glycine and Serine Metabolism: 3, 2
- Murein Biosynthesis: 3, 4
- Nucleotides: 2, 1
- TCA cycle: 2, 1
- Methylglyoxal Metabolism: 2, 2
- Sulfur metabolism: 2, 0
- Carbohydrates and related molecules: 2, 1
- Cellulose Metabolism: 2, 0
- Membrane bioenergetics: 2, 1
- Polyprenyl Metabolism: 2, 1
- Fatty Acid Metabolism: 2, 0
- Phosphate and sulfur: 2, 1
- Glyoxylate and dicarboxylate metabolism: 2, 0
- Anaplerotic Reactions: 2, 2
- Biomass and maintenance functions: 2, 3
- Pentose and glucuronate interconversions: 2, 0
- Glycine, serine, alanine, and threonine metabolism: 2, 1
- Transport, Outer Membrane: 1, 0
- Ubiquinone and other terpenoid-quinone biosynthesis: 1, 0
- Aminosugars metabolism: 1, 0
- Propanoate metabolism: 1, 0
- Pyruvate Met: 1, 0
- Thiamine metabolism: 1, 0
- Purine metabolism (De novo): 1, 2
- IMP Biosynthesis: 1, 0
- Glycerolipid metabolism: 1, 1
- Ubiquinone Biosynthesis: 1, 0
- ARG transport: 1, 0
- Secondary transporters: 1, 0
- Fatty Acid Degradation: 1, 0
- Fatty acid activation: 1, 0
- Fructose and mannose metabolism: 1, 1
- Wood Ljungadhl Pathway: 1, 0
- Energy Metabolism: 1, 0
- Glutamate metabolism: 1, 1
- DGLU transport: 1, 0
- Glyoxylate Metabolism: 1, 0
- Glutathione metabolism: 1, 1
- Central Metabolism: 1, 0
- Lipids: 1, 2
- Fatty acid elongation: 1, 2
- Nicotinate and nicotinamide metabolism: 1, 1
- Amino Acid Metabolism: 1, 0
- Respiration: 1, 0
- CoA Biosynthesis: 1, 0
- Histidine metabolism: 1, 2
- Pyridoxine Metabolism: 1, 0
- Raffinose Metabolism: 1, 1
- Nucleotide interconversion: 1, 0
- Tryptophan metabolism: 1, 1
- Aminosugar metabolism: 1, 1

Biomass reaction Biomass reaction: 0.000215957 10-Formyltetrahydrofolate + 0.497466 L-Alanine + 0.000215957 S-Adenosyl-L-methionine + 0.286451 L-Arginine + 0.233442 L-Asparagine + 0.233442 L-Aspartate + 52.4155 ATP + 0.00504062 Calcium + 0.00504062 Chloride + 0.000557809 Coenzyme A + 9.68419e-05 Co2+ + 0.129292 CTP + 0.000686609 Cu2+ + 0.0886878 L-Cysteine + 0.0253397 DATP + 0.0261638 DCTP + 0.0261638 DGTP + 0.0253397 DTTP + 0.000215957 Flavin adenine dinucleotide oxidized + 0.00650293 Fe2+ + 0.00756142 Fe3+ + 0.254849 L-Glutamine + 0.254849 L-Glutamate + 0.59329 Glycine + 0.208303 GTP + 47.0666 H2O + 0.0917461 L-Histidine + 0.281354 L-Isoleucine + 0.189029 Potassium + 0.436303 L-Leucine + 0.332324 L-Lysine + 0.148832 L-Methionine + 0.00840103 Magnesium + 0.000215957 5,10-Methylenetetrahydrofolate + 0.000669178 Mn2+ + 9.68419e-05 Menaquinol 8 + 0.00177318 Nicotinamide adenine dinucleotide + 0.000432883 Nicotinamide adenine dinucleotide phosphate + 0.179414 L-Phenylalanine + 0.214074 L-Proline + 0.000215957 Pyridoxal 5'-phosphate + 0.000215957 Riboflavin + 0.208977 L-Serine + 0.004201 Sulfate + 0.000215957 5,6,7,8-Tetrahydrofolate + 0.000215957 Thiamine diphosphate + 0.245675 L-Threonine + 0.0550478 L-Tryptophan + 0.133541 L-Tyrosine + 0.0968419 Undecaprenyl-diphospho-N-acetylmuramoyl-(N-acetylglucosamine)-L-ala-D-glu-meso-2,6-diaminopimeloyl-D-ala-D-ala + 0.139553 UTP + 0.409798 L-Valine + 0.000330231 Zinc => 52.2462 ADP + 52.2462 H+ + 52.242 Phosphate + 0.749462 Diphosphate